Isopentenyl diphosphate biosynthesis via mevalonate pathway in Aphelocoma coerulescens

Class: Isoprenoid biosynthesis. Proteins placed by automatic annotation (unreviewed entries).

Sub-pathway: isopentenyl diphosphate from (R)-mevalonate
Step 1 of 3: mevalonate kinase (EC 2.7.1.36). Genes: Mvk (APHCOE_R14121, A0A7K7BZ95)
  (R)-mevalonate + ATP = (R)-5-phosphomevalonate + ADP + H(+) [RHEA:17065]

Not placed at a step:
Other members. Genes: Pmvk (APHCOE_R14979, A0A7K7CP46)
